A KEGG organism pathway
Organism: Pseudomonas ogarae SWRI108 (Prokaryotes > Bacteria > other Gammaproteobacteria > Pseudomonas)
Derived from the reference map by orthology, which does not show that the pathway is active here.

[Reactions]
- L-Glutamate => L-Glutamyl 5-phosphate. ATP + L-Glutamate <=> ADP + L-Glutamyl 5-phosphate (R00239, EC 2.7.2.11). Catalysed by glutamate 5-kinase: proB (HU749_025635).
- L-Glutamyl 5-phosphate => L-Glutamate 5-semialdehyde. L-Glutamate 5-semialdehyde + Orthophosphate + NADP+ <=> L-Glutamyl 5-phosphate + NADPH + H+ (R03313, EC 1.2.1.41). Catalysed by glutamate-5-semialdehyde dehydrogenase: HU749_026215.

The pathway described above: Carbapenem biosynthesis - Pseudomonas ogarae SWRI108
KEGG pathway pza00332
Class: Metabolism > Biosynthesis of other secondary metabolites
